Coenzyme metabolism > FMN/FAD biosynthesis > pyrimidine deaminase (PyrD)
Triticum turgidum, MapMan bin assignment (PLAZA 5.0)

Identifier: 7.10.4
Parent bin: Coenzyme metabolism > FMN/FAD biosynthesis

Genes assigned to this bin (3):
- TRITD4Bv1G197060
- TRITD5Av1G237690
- TRITD5Av1G247820
